# Multi-process regulation > phosphatidylinositol and inositol phosphate system > phosphatidylinositol 3,5-bisphosphate signalling > phosphoinositide signalling effector (PCaP)

Organism: Glycine max
Source: MapMan bin assignment (MapMan store resource 533)

Genes assigned to this bin (2):
- LOC100499895 (plasma membrane-associated cation-binding protein 1-like)
- LOC100786734 (plasma membrane-associated cation-binding protein 1)

Identifier: 27.6.3.4
Parent bin: Multi-process regulation > phosphatidylinositol and inositol phosphate system > phosphatidylinositol 3,5-bisphosphate signalling
